Protein biosynthesis > organelle machinery > mitochondrial ribosome > large ribosomal subunit proteome > component mtRPL27
Schrenkiella parvula, MapMan bin assignment (PLAZA 5.0)

Identifier: 17.7.1.1.24
Parent bin: Protein biosynthesis > organelle machinery > mitochondrial ribosome > large ribosomal subunit proteome

Genes assigned to this bin (1):
- Sp6g28850
